Pathway: Valine, leucine and isoleucine biosynthesis - Candidatus Thioglobus autotrophicus
KEGG pathway tho00290
Organism: Candidatus Thioglobus autotrophicus (Prokaryotes > Bacteria > other Gammaproteobacteria > Thioglobus)
Derived from the reference map by orthology, which does not show that the pathway is active here.
Class: Metabolism > Amino acid metabolism

[Valine/isoleucine biosynthesis, pyruvate => valine / 2-oxobutanoate => isoleucine (module M00019, complete in this genome)]
(1) Pyruvate => (S)-2-Acetolactate. (S)-2-Acetolactate + CO2 <=> 2 Pyruvate (R00226, EC 2.2.1.6). Catalysed by acetolactate synthase I/II/III large subunit: SP60_00515, SP60_06980; acetolactate synthase I/III small subunit: SP60_00510.
(2) (S)-2-Acetolactate <=> 3-Hydroxy-3-methyl-2-oxobutanoic acid (R05071, EC 1.1.1.86). Catalysed by ketol-acid reductoisomerase: SP60_00505.
(3) 3-Hydroxy-3-methyl-2-oxobutanoic acid <=> (R)-2,3-Dihydroxy-3-methylbutanoate. (R)-2,3-Dihydroxy-3-methylbutanoate + NADP+ <=> 3-Hydroxy-3-methyl-2-oxobutanoic acid + NADPH + H+ (R04440, EC 1.1.1.86). Catalysed by ketol-acid reductoisomerase: SP60_00505.
* Alternative to steps 2-3: (S)-2-Acetolactate => (R)-2,3-Dihydroxy-3-methylbutanoate. (R)-2,3-Dihydroxy-3-methylbutanoate + NADP+ <=> (S)-2-Acetolactate + NADPH + H+ (R04439, EC 1.1.1.86). Catalysed by ketol-acid reductoisomerase: SP60_00505.
(4) (R)-2,3-Dihydroxy-3-methylbutanoate => 3-Methyl-2-oxobutanoic acid. (R)-2,3-Dihydroxy-3-methylbutanoate <=> 3-Methyl-2-oxobutanoic acid + H2O (R04441, EC 4.2.1.9). Catalysed by dihydroxy-acid dehydratase: SP60_08030.
(5) 3-Methyl-2-oxobutanoic acid => L-Valine. L-Valine + 2-Oxoglutarate <=> 3-Methyl-2-oxobutanoic acid + L-Glutamate (R01214, EC 2.6.1.42). Catalysed by branched-chain amino acid aminotransferase: SP60_07605.
(6) New starting compound: 2-Oxobutanoate => (S)-2-Aceto-2-hydroxybutanoate. Pyruvate + 2-Oxobutanoate <=> (S)-2-Aceto-2-hydroxybutanoate + CO2 (R08648, EC 2.2.1.6). Catalysed by acetolactate synthase I/II/III large subunit: SP60_00515, SP60_06980; acetolactate synthase I/III small subunit: SP60_00510.
(7) (S)-2-Aceto-2-hydroxybutanoate <=> (R)-3-Hydroxy-3-methyl-2-oxopentanoate (R05069, EC 1.1.1.86). Catalysed by ketol-acid reductoisomerase: SP60_00505.
(8) (R)-3-Hydroxy-3-methyl-2-oxopentanoate <=> (R)-2,3-Dihydroxy-3-methylpentanoate. (R)-2,3-Dihydroxy-3-methylpentanoate + NADP+ <=> (R)-3-Hydroxy-3-methyl-2-oxopentanoate + NADPH + H+ (R05068, EC 1.1.1.86). Catalysed by ketol-acid reductoisomerase: SP60_00505.
(9) (R)-2,3-Dihydroxy-3-methylpentanoate => (S)-3-Methyl-2-oxopentanoic acid. (R)-2,3-Dihydroxy-3-methylpentanoate <=> (S)-3-Methyl-2-oxopentanoic acid + H2O (R05070, EC 4.2.1.9). Catalysed by dihydroxy-acid dehydratase: SP60_08030.
(10) (S)-3-Methyl-2-oxopentanoic acid => L-Isoleucine. L-Isoleucine + 2-Oxoglutarate <=> (S)-3-Methyl-2-oxopentanoic acid + L-Glutamate (R02199, EC 2.6.1.42). Catalysed by branched-chain amino acid aminotransferase: SP60_07605.

[Leucine biosynthesis, 2-oxoisovalerate => 2-oxoisocaproate (module M00432, complete in this genome)]
(1) 3-Methyl-2-oxobutanoic acid + Acetyl-CoA => alpha-Isopropylmalate. alpha-Isopropylmalate + CoA <=> Acetyl-CoA + 3-Methyl-2-oxobutanoic acid + H2O (R01213, EC 2.3.3.13). Catalysed by 2-isopropylmalate synthase: SP60_00495.
(2) alpha-Isopropylmalate <=> (2R,3S)-3-Isopropylmalate. alpha-Isopropylmalate <=> 2-Isopropylmaleate + H2O (R03968, EC 4.2.1.33). Catalysed by 3-isopropylmalate/(R)-2-methylmalate dehydratase large subunit: SP60_01135; 3-isopropylmalate/(R)-2-methylmalate dehydratase small subunit: SP60_01140. Then: (2R,3S)-3-Isopropylmalate <=> 2-Isopropylmaleate + H2O (R04001, EC 4.2.1.33). Catalysed by 3-isopropylmalate/(R)-2-methylmalate dehydratase large subunit: SP60_01135; 3-isopropylmalate/(R)-2-methylmalate dehydratase small subunit: SP60_01140.
(3) (2R,3S)-3-Isopropylmalate => 4-Methyl-2-oxopentanoate. (2R,3S)-3-Isopropylmalate + NAD+ <=> (2S)-2-Isopropyl-3-oxosuccinate + NADH + H+ (R04426, EC 1.1.1.85). Catalysed by 3-isopropylmalate dehydrogenase: SP60_04660. Then: 4-Methyl-2-oxopentanoate + CO2 <=> (2S)-2-Isopropyl-3-oxosuccinate (R01652). Non-enzymatic.

[Isoleucine biosynthesis, pyruvate => 2-oxobutanoate (module M00535, partly present)]
(1) Pyruvate => (R)-2-Methylmalate. Reaction R07399. No gene is listed for this step.
(2) (R)-2-Methylmalate => 2-Methylmaleate. (R)-2-Methylmalate <=> 2-Methylmaleate + H2O (R03896, EC 4.2.1.35). Catalysed by 3-isopropylmalate/(R)-2-methylmalate dehydratase large subunit: SP60_01135; 3-isopropylmalate/(R)-2-methylmalate dehydratase small subunit: SP60_01140.
(3) 2-Methylmaleate => D-erythro-3-Methylmalate. 2-Methylmaleate + H2O <=> D-erythro-3-Methylmalate (R03898, EC 4.2.1.35). Catalysed by 3-isopropylmalate/(R)-2-methylmalate dehydratase large subunit: SP60_01135; 3-isopropylmalate/(R)-2-methylmalate dehydratase small subunit: SP60_01140.
(4) D-erythro-3-Methylmalate => 2-Oxobutanoate. 2-Oxobutanoate + CO2 + NADH + H+ <=> D-erythro-3-Methylmalate + NAD+ (R00994, EC 1.1.1.85). Catalysed by 3-isopropylmalate dehydrogenase: SP60_04660.

[Further reactions]
* L-Threonine => 2-Oxobutanoate. L-Threonine <=> 2-Oxobutanoate + Ammonia (R00996, EC 4.3.1.19). Catalysed by threonine dehydratase: SP60_00750.
* L-Leucine <=> 4-Methyl-2-oxopentanoate. L-Leucine + 2-Oxoglutarate <=> 4-Methyl-2-oxopentanoate + L-Glutamate (R01090, EC 2.6.1.42). Catalysed by branched-chain amino acid aminotransferase: SP60_07605.

[Modules complete in this genome]
* Valine/isoleucine biosynthesis, pyruvate => valine / 2-oxobutanoate => isoleucine (M00019)
* Isoleucine biosynthesis, threonine => 2-oxobutanoate => isoleucine (M00570)
* Leucine biosynthesis, 2-oxoisovalerate => 2-oxoisocaproate (M00432)
